# Secondary metabolism > phenolics > flavonoid biosynthesis > chalcones > chalcone synthase activity

Organism: Glycine max
Source: MapMan bin assignment (MapMan store resource 533)

Secondary metabolism > phenolics > flavonoid biosynthesis > chalcones > chalcone synthase activity > chalcone synthase (CHS) (16):
CHS8, CHS11, CHS3C, CHS3, CHS9, CHS10, CHS2, CHS4B, CHS6, glyma.08g110700, CHS1, glyma.08g110900, glyma.08g110400, CHS5, CHS7, CHS13

Secondary metabolism > phenolics > flavonoid biosynthesis > chalcones > chalcone synthase activity > substrate(CHS) adaptor of regulatory SCF ubiquitin ligase (KFB-CHS) (4):
LOC100799807, LOC100805691, LOC100814625, LOC100819427

Identifier: 9.2.2.2.1
Parent bin: Secondary metabolism > phenolics > flavonoid biosynthesis > chalcones
Child terms with annotated genes: Secondary metabolism > phenolics > flavonoid biosynthesis > chalcones > chalcone synthase activity > chalcone synthase (CHS) (16); Secondary metabolism > phenolics > flavonoid biosynthesis > chalcones > chalcone synthase activity > substrate(CHS) adaptor of regulatory SCF ubiquitin ligase (KFB-CHS) (4)
